Biosynthesis of various plant secondary metabolites - Bifidobacterium indicum
KEGG pathway bii00999
Organism: Bifidobacterium indicum (Prokaryotes > Bacteria > Actinomycetota > Bifidobacterium)
Derived from the reference map by orthology, which does not show that the pathway is active here.
Class: Metabolism > Biosynthesis of other secondary metabolites

[Reactions]
L-Methionine => S-Adenosyl-L-methionine. Orthophosphate + Diphosphate + S-Adenosyl-L-methionine <=> ATP + L-Methionine + H2O (R00177, EC 2.5.1.6). Catalysed by S-adenosylmethionine synthetase: BINDI_0886.
cis-beta-D-Glucosyl-2-hydroxycinnamate => cis-2-Hydroxycinnamate. cis-beta-D-Glucosyl-2-hydroxycinnamate + H2O <=> cis-2-Hydroxycinnamate + D-Glucose (R04998, EC 3.2.1.21). Catalysed by beta-glucosidase: BINDI_0845, BINDI_1380, BINDI_1381, BINDI_0334; beta-glucosidase: BINDI_0100.
